Pathway: Peroxisome - Castanea sativa (European chestnut)
KEGG pathway csaa04146
Organism: Castanea sativa (European chestnut) (Eukaryotes > Plants > Eudicots > Beech family)
The steps and any description are KEGG's general ones. This genome's genes are matched to them by orthology.
Only part of this genome's gene assignments is listed here.
Class: Cellular Processes > Transport and catabolism

## Interactions and regulation (reference wiring, genes placed by orthology)
142643190 [PEX1] is linked to 142614030 [PEX6] (relation type not given).
142633282 [PEX7] is linked to 142640410 [PEX5] (relation type not given).
142640410 [PEX5] is linked to 142631340 [PEX14] (relation type not given).
142631298 [PEX13] is linked to 142631340 [PEX14] (relation type not given).

## Genes
142607334: xanthine dehydrogenase/oxidase [K00106; EC 1.17.1.4, 1.17.3.2]
142614074: putative sarcosine oxidase [K00306; EC 1.5.3.1, 1.5.3.7]
142606613: phytanoyl-CoA hydroxylase [K00477; EC 1.14.11.18]
142605529: alanine-glyoxylate transaminase / serine-glyoxylate transaminase / serine-pyruvate transaminase [K00830; EC 2.6.1.44, 2.6.1.45, 2.6.1.51]
142628055: mevalonate kinase [K00869; EC 2.7.1.36]
142633843: malonyl-CoA decarboxylase [K01578; EC 4.1.1.9]
142607806: hydroxymethylglutaryl-CoA lyase, mitochondrial [K01640; EC 4.1.3.4]
142615654: long chain acyl-CoA synthetase 8 [K01897; EC 6.2.1.3]
142624518: long chain acyl-CoA synthetase 6, peroxisomal-like isoform X1 [K01897; EC 6.2.1.3]
142628235: long chain acyl-CoA synthetase 7, peroxisomal [K01897; EC 6.2.1.3]
142642944: putative CoA ligase CCL6 [K01897; EC 6.2.1.3]
142621586: NAD+ diphosphatase [K03426; EC 3.6.1.22]
142606612: superoxide dismutase [Mn], mitochondrial-like [K04564; EC 1.15.1.1]
142640351: superoxide dismutase [Mn], mitochondrial-like [K04564; EC 1.15.1.1]
142633838: peroxisome biogenesis protein 2 [K06664; EC 2.3.2.27, 2.3.2.36]
142618869: 3-ketoacyl CoA thiolase 1, peroxisomal-like [K07513; EC 2.3.1.16]
142637302: peroxisomal (S)-2-hydroxyacid oxidase GLO4-like isoform X1 [K11517; EC 1.1.3.15]
142621565: 2-hydroxyacyl-CoA lyase [K12261; EC 4.1.2.63]
142641603: peroxin-16 [K13335]
142631003: peroxin-3 [K13336]
142614234: peroxin-19 [K13337]
142643190: peroxin-1 [K13338; EC 3.6.4.-]
142614030: peroxin-6 [K13339; EC 3.6.4.-]
142633282: peroxin-7 [K13341]
142640410: peroxin-5 [K13342]
142631340: peroxin-14 [K13343]
142631298: peroxin-13 [K13344]
142629278: peroxisome biogenesis protein 12 [K13345]
142617194: peroxisome biogenesis factor 10 [K13346; EC 2.3.2.27]
142641673: peroxisomal nicotinamide adenine dinucleotide carrier-like isoform X1 [K13354]
142624143: ATP-binding cassette, subfamily D (ALD), peroxisomal ABC transporter [K25819; EC 7.6.2.4]
